1,2-propanediol degradation in Hafnia paralvei

Class: Polyol metabolism. Proteins placed by automatic annotation (unreviewed entries).

Member: propionate kinase (EC 2.7.2.15). Genes: pduW (CJD50_04355, A0A2A2MIP0)
  propanoate + ATP = propanoyl phosphate + ADP [RHEA:23148]
Member: phosphate propanoyltransferase (EC 2.3.1.222). Genes: CJD50_04405 (A0A2A2MIE6)
  propanoyl-CoA + phosphate = propanoyl phosphate + CoA [RHEA:28046]
